Succinyl-CoA degradation in Microstroma glucosiphilum

Class: Ketone metabolism. Proteins placed by automatic annotation (unreviewed entries).

Sub-pathway: acetoacetyl-CoA from succinyl-CoA
Step 1 of 1: 3-oxoacid CoA-transferase (EC 2.8.3.5). Genes: BCV69DRAFT_268178 (A0A316U989)
  a 3-oxo acid + succinyl-CoA = a 3-oxoacyl-CoA + succinate [RHEA:24564]
